Virion - Hepatitis viruses - Xenia sp. Carnegie-2017 (soft corals)
KEGG pathway xen03272
Organism: Xenia sp. Carnegie-2017 (soft corals) (Eukaryotes > Animals > other Eumetazoa > Cnidarians)
Projected from a reference pathway through KEGG orthologs, so not all of it need apply to this organism.
Only part of this genome's gene assignments is listed here.
Class: Genetic Information Processing > Information processing in viruses

[Genes]
* 124434640: tetraspanin-36-like [K06497]
* 124453227: CD63 antigen-like [K06497]
* 124446333: serine-rich adhesin for platelets-like isoform X1 [K06528]
* 124438599: tumor susceptibility gene 101 protein-like [K12183]
* 124437520: charged multivesicular body protein 4c-like [K12194]
* 124437849: vacuolar protein sorting-associated protein 4A-like [K12196]
* 124436439: charged multivesicular body protein 1a-like [K12197]
* 124442486: charged multivesicular body protein 1b-like [K12197]
* 124439704: LOW QUALITY PROTEIN: programmed cell death 6-interacting protein-like [K12200]
* 124443659: charged multivesicular body protein 7-like isoform X1 [K15053]
* 124453399: vacuolar protein sorting-associated protein IST1 [K19476]
